2-deoxy-D-ribose 1-phosphate degradation in Bugula neritina

Class: Carbohydrate degradation. Proteins placed by automatic annotation (unreviewed entries).

Sub-pathway: D-glyceraldehyde 3-phosphate and acetaldehyde from 2-deoxy-alpha-D-ribose 1-phosphate
Step 2 of 2: deoxyribose-phosphate aldolase (EC 4.1.2.4). Genes: EB796_009044 (A0A7J7K1X7), EB796_009045 (A0A7J7K367)
  2-deoxy-D-ribose 5-phosphate = D-glyceraldehyde 3-phosphate + acetaldehyde [RHEA:12821]
